ursolate biosynthesis

Organism: Linum usitatissimum
Source: FlaxCyc enzyme list, placed on PMN pathways by enzyme name (computationally predicted pathway/genome database)

Reactions in order:
1. α-amyrin + NADPH + dioxygen + H+ => uvaol + NADP+ + H2O (EC 1.14.13; RXN-13500)
   enzyme: beta-amyrin 28-monooxygenase, encoded by LUS10014175.G, LUS10031391.G
2. uvaol + NADPH + dioxygen + H+ => ursolic aldehyde + NADP+ + 2 H2O (EC 1.14.19; RXN-13501)
   enzyme: beta-amyrin 28-monooxygenase, encoded by LUS10014175.G, LUS10031391.G
3. ursolic aldehyde + NADPH + dioxygen + H+ => ursolate + NADP+ + H2O (EC 1.14.13; RXN-13502)
   enzyme: beta-amyrin 28-monooxygenase, encoded by LUS10014175.G, LUS10031391.G

Genes (2): LUS10014175.G, LUS10031391.G

Identifier: PWY-7068
Pathway class: Triterpenoid Biosynthesis
Linked pathways: α-amyrin -> α-amyrin biosynthesis
Evidence in the reference record: computational

Summary (from the reference record of this pathway):
Ursolate is a pentacyclic triterpenoic acid that occurs naturally in many plants. As many other triterpenoids ursolate (ursolic acid) has been reported to exhibit a variety of pharmacological effects such as antibacterial and cytotoxic activity [PMID 18835348], preventing and treatment of various cancers [PMID 22427843] [PMID 22549898], anti-human immunodeficiency virus (HIV) activities [PMID 19520182] and is considered as potential anti-Alzheimer's disease therapeutic [PMID 22430119]. The cyclization of 2,3-oxidosqualene to form α-amyrin in this pathway is catalyzed by a oxidosqualene cyclase (α-amyrin synthase) (see epoxysqualene biosynthesis). A microsomal cytochrome P450-dependent oxidase (CYP716A12) catalyzes a series of oxidation reactions at C-28 of the α-amyrin backbone which results in the formation of ursolate through the intermediates uvaol and probably ursolic aldehyde. The multifunctional α-amyrin 28-oxidase (CYP716A12) was not only able to carry out the three sequential oxidation steps from α-amyrin towards ursolate but was also found to catalyze the three-step-oxidation of both lupeol to form betulinate (acting as lupeol 28-oxidase, see betulinate biosynthesis) and β-amyrin to biosynthesize oleanolate (acting as β-amyrin 28-oxidase, see oleanolate biosynthesis) [PMID 22039103]. Besides the multifunctional Medicago lupeol 28-oxidase another cytochrome P450-dependent oxidase (CYP716A15) has been identified in Vitis vinifera through coexpression analysis and shown to catalyze the same series of oxidations on C-28 of the α-amyrin core structure to form ursolate [PMID 22039103]. Such multifunctional cytochrome P450's functionalizing substrate backbones with a series of oxidative steps have also been reported in the formation of another triterpenoid, i.e. glycyrrhetinate (see glycyrrhetinate biosynthesis) where β-amyrin 11-oxidase (CYP88D6) and 11-oxo-β-amyrin 30-oxidase (CYP72A154) have been shown to carry out a sequential two (on C-11) and three-step substrate oxidation (on C-30), respectively [PMID 18779566] [PMID 22128119].
